Phosphatidylglycerol biosynthesis in Thermoflavimicrobium daqui

Class: Phospholipid metabolism. Proteins placed by automatic annotation (unreviewed entries).

Sub-pathway: phosphatidylglycerol from CDP-diacylglycerol
Step 1 of 2: CDP-diacylglycerol--glycerol-3-phosphate 1-phosphatidyltransferase (EC 2.7.8.5). Genes: pgsA (DL897_05140, A0A364K7W2)
  a CDP-1,2-diacyl-sn-glycerol + sn-glycerol 3-phosphate = a 1,2-diacyl-sn-glycero-3-phospho-(1'-sn-glycero-3'-phosphate) + CMP + H(+) [RHEA:12593]

Not placed at a step:
Other members. Genes: pgsA (DL897_09755, A0A364K5E9)
